One subsystem of 2599927.4 (emmamglass/ProbioticsAndWomensHealth), a genome-scale metabolic model of Francisella salimarina: 12 reactions and 12 genes.
The model file names no subsystems; reactions are grouped by the subsystem or pathway that their identifiers have in BiGG, VMH, KEGG or MetaCyc, so a group may be only a fragment of its pathway.
Identifiers like fmi:F0R74_03935 are KEGG genes, often of other species, which seem to stand in for this genome's matching genes.

1. Imidazole acetaldehyde:NAD+ oxidoreductase, EC 1.2.1.3
   Imidazole acetaldehyde + H2O + NAD <-> 4-Imidazoleacetate + NADH + 2 H+  (cytosol)
   Genes: fmi:F0R74_03935

2. N-Formyl-L-aspartate amidohydrolase, EC 3.5.1.15, 3.5.1.8
   N-Formyl-L-aspartate + H2O <-> Formate + L-Aspartate  (cytosol)
   Genes: fcn:FN3523_1806

3. Phosphoribosyladenosine Triphosphate:Pyrophosphate Phosphoribosyltransferase, EC 2.4.2.17
   ATP + PRPP -> Phosphoribosyl-ATP + PPi + H+  (cytosol)
   Genes: fpi:BF30_240

4. Phosphoribosyl-Atp Pyrophosphatase, EC 3.6.1.31
   H2O + Phosphoribosyl-ATP -> Phosphoribosyl-AMP + PPi + 2 H+  (cytosol)
   Genes: fpt:BZ13_45 or vff:VITFI_CDS0187

5. 1-(5-phospho-D-ribosyl)-AMP 1,6-hydrolase, EC 3.5.4.19
   H2O + Phosphoribosyl-AMP <-> phosphoribosylformiminoaicar-phosphate  (cytosol)
   Genes: fpt:BZ13_45 or vff:VITFI_CDS0187

6. 1-(5-Phosphoribosyl)-5-[(5-Phosphoribosylamino)Methylideneamino]Imidazole-4-Carboxamide Ketol-Isomerase, EC 5.3.1.16
   phosphoribosylformiminoaicar-phosphate <-> phosphoribulosylformimino-AICAR-phosphate  (cytosol)
   Genes: fph:Fphi_0064

7. GLUTAMIDOTRANS-RXN, EC 2.4.2.-, 4.1.3.-, 4.3.2.10
   phosphoribulosylformimino-AICAR-phosphate + L-Glutamine -> D-erythro-imidazol-glycerol-phosphate + AICAR + L-Glutamate + H+  (cytosol)
   Genes: frt:F7308_1183 or fpt:BZ13_42 or rsy:RSUY_05230

8. 5-Amino-2-oxopentanoate:2-oxoglutarate aminotransferase, EC 2.6.1.9
   L-Glutamate + imidazole acetol-phosphate <-> 2-Oxoglutarate + L-histidinol-phosphate  (cytosol)
   Genes: fpm:LA56_235

9. HISTIDPHOS-RXN, EC 3.1.3.15
   L-histidinol-phosphate + H2O -> Phosphate + L-Histidinol  (cytosol)
   Genes: fph:Fphi_0066

10. Histidinol dehydrogenase, EC 1.1.1.23
   L-Histidinol + NAD <-> NADH + H+ + L-Histidinal  (cytosol)
   Genes: fpm:LA56_234

11. Histidinal dehydrogenase, EC 1.1.1.23
   L-Histidinal + H2O + NAD <-> L-Histidine + NADH + 2 H+  (cytosol)
   Genes: fpm:LA56_234

12. D-erythro-1-(Imidazol-4-yl)glycerol 3-phosphate hydro-lyase, EC 4.2.1.19
   D-erythro-imidazol-glycerol-phosphate -> imidazole acetol-phosphate + H2O  (cytosol)
   Genes: fph:Fphi_0066

Genes: fmi:F0R74_03935, frt:F7308_1183, fpt:BZ13_42, rsy:RSUY_05230, fcn:FN3523_1806, fpi:BF30_240, fpm:LA56_234, fpt:BZ13_45, vff:VITFI_CDS0187, fph:Fphi_0064, fph:Fphi_0066, fpm:LA56_235

Subsystem: Histidine metabolism